MapMan bin: Cell wall organisation > pectin > xylogalacturonan > biosynthesis > xylogalacturonan xylosyltransferase
Species: Cenchrus purpureus
Database: MapMan bin assignment (PLAZA 5.0)
Identifier: 21.3.4.1.1
Parent bin: Cell wall organisation > pectin > xylogalacturonan > biosynthesis

Genes assigned to this bin (5):
- GWHGAORA017166
- GWHGAORA024426
- GWHGAORA046950
- GWHGAORA053405
- GWHGAORA059804
